Organism: Cohnella endophytica. Proteins placed by automatic annotation (unreviewed entries).

Sub-pathway: phosphatidylglycerol from CDP-diacylglycerol
Step 1 of 2: CDP-diacylglycerol--glycerol-3-phosphate 1-phosphatidyltransferase (EC 2.7.8.5). Genes: pgsA (D7Z26_10105, A0A494XYC5)
  a CDP-1,2-diacyl-sn-glycerol + sn-glycerol 3-phosphate = a 1,2-diacyl-sn-glycero-3-phospho-(1'-sn-glycero-3'-phosphate) + CMP + H(+) [RHEA:12593]

Not placed at a step:
Other members. Genes: D7Z26_23545 (A0A494XGK2)

Pathway: phosphatidylglycerol biosynthesis (phospholipid metabolism) in Cohnella endophytica.
